MapMan bin: RNA biosynthesis > RNA polymerase II-dependent transcription > RNA polymerase-II phosphorylation/dephosphorylation > CTDK-I protein kinase complex
Species: Elaeis guineensis
Database: MapMan bin assignment (PLAZA 5.0)
Identifier: 15.3.2.1
Parent bin: RNA biosynthesis > RNA polymerase II-dependent transcription > RNA polymerase-II phosphorylation/dephosphorylation
Child terms with annotated genes: RNA biosynthesis > RNA polymerase II-dependent transcription > RNA polymerase-II phosphorylation/dephosphorylation > CTDK-I protein kinase complex > T-class cyclin regulatory component (3)

RNA biosynthesis > RNA polymerase II-dependent transcription > RNA polymerase-II phosphorylation/dephosphorylation > CTDK-I protein kinase complex > T-class cyclin regulatory component (3):
- p5.00_sc00029_p0037
- p5.00_sc00030_p0093
- p5.00_sc00454_p0016
